Adenosylcobalamin biosynthesis in Dietzia lutea

Class: Cofactor biosynthesis. Proteins placed by automatic annotation (unreviewed entries).

Sub-pathway: adenosylcobalamin from cob(II)yrinate a,c-diamide
Step 2 of 7: corrinoid adenosyltransferase (EC 2.5.1.17). Genes: A6035_04030 (A0A2S1R5B5)
  2 cob(II)yrinate a,c diamide + reduced [electron-transfer flavoprotein] + 2 ATP = 2 adenosylcob(III)yrinate a,c-diamide + 2 triphosphate + oxidized [electron-transfer flavoprotein] + 3 H(+) [RHEA:11528]
  2 cob(II)alamin + reduced [electron-transfer flavoprotein] + 2 ATP = 2 adenosylcob(III)alamin + 2 triphosphate + oxidized [electron-transfer flavoprotein] + 3 H(+) [RHEA:28671]
Step 5 of 7: adenosylcobinamide-phosphate guanylyltransferase (EC 2.7.7.62); adenosylcobinamide kinase (EC 2.7.1.156). Genes: A6035_16225 (A0A2S1RB74)
  adenosylcob(III)inamide phosphate + GTP + H(+) = adenosylcob(III)inamide-GDP + diphosphate [RHEA:22712]
  adenosylcob(III)inamide + GTP = adenosylcob(III)inamide phosphate + GDP + H(+) [RHEA:15765]
  adenosylcob(III)inamide + ATP = adenosylcob(III)inamide phosphate + ADP + H(+) [RHEA:15769]
Step 7 of 7: adenosylcobinamide-GDP ribazoletransferase (EC 2.7.8.26). Genes: cobS (A6035_06220, A0A2S1R6A1)
  alpha-ribazole + adenosylcob(III)inamide-GDP = adenosylcob(III)alamin + GMP + H(+) [RHEA:16049]
  alpha-ribazole 5'-phosphate + adenosylcob(III)inamide-GDP = adenosylcob(III)alamin 5'-phosphate + GMP + H(+) [RHEA:23560]

Not placed at a step:
Member: nicotinate-nucleotide--dimethylbenzimidazole phosphoribosyltransferase (EC 2.4.2.21). Genes: cobT (A6035_06225, A0A2S1R695)
  5,6-dimethylbenzimidazole + nicotinate beta-D-ribonucleotide = alpha-ribazole 5'-phosphate + nicotinate + H(+) [RHEA:11196]
Other members. Genes: cobD (A6035_06060, A0A2S1R687), cobH (A6035_16380, A0A2S1RB22), A6035_16385 (A0A2S1RB31), A6035_16435 (A0A2S1RB34), A6035_16460 (A0A2S1RB44), A6035_16430 (A0A2S1RB72), A6035_07675 (A0A2S1RC14), cobQ (A6035_16465, A0A2S1RCN9)
